Organism: Gallus gallus

Ligands in cell-cell communication lists:
1. LPL (Lipoprotein lipase): listed by ConnectomeDB2025; inferred from the human pair; PMID 17403372

Receptor: LY6E
Protein name: Lymphocyte antigen 6E